Efferocytosis - Panicum virgatum (switchgrass)
KEGG pathway pvir04148
Organism: Panicum virgatum (switchgrass) (Eukaryotes > Plants > Monocots > Grass family)
Derived from the reference map by orthology, which does not show that the pathway is active here.
Class: Cellular Processes > Transport and catabolism

Interactions and regulation (reference wiring, genes placed by orthology)
- Key: -> activation, -| inhibition, => induced expression, =| repressed expression, --- binding, -+- dissociation, ..> indirect effect, -/- lost interaction, ... state change.
- 120651075 [DRS2] group (120651075 [DRS2], 120652450 [DRS2], 120652511 [DRS2], 120673510 [DRS2], 120687861 [DRS2], 120689568 [DRS2], 120692065 [DRS2], 120706551 [DRS2]) --- 120647530 [TMEM30] group (120647530 [TMEM30], 120649537 [TMEM30], 120671548 [TMEM30], 120701280 [TMEM30])
- 120651075 [DRS2] group ... Phosphatidylserine
- 120650937 [RAB5A]/120691454 [RAB5A] --- 120654510 [VPS8] group (120654510 [VPS8], 120676026 [VPS16], 120678819 [VPS18], 120711576 [VPS18])
- S-Adenosyl-L-methionine -> 120667206 [DNMT3]/120697438 [DNMT3]
- 120667206 [DNMT3]/120697438 [DNMT3] -| 120640009 [DUSP2S] group (120640009 [DUSP2S], 120657060 [DUSP2S], 120671439 [DUSP2S], 120690679 [DUSP2S], 120703293 [DUSP2S]) (indirect effect)
- 120672349 [PQLC2]/120676924 [PQLC2]/120706465 [PQLC2] ... L-Arginine

Genes
- 120640806: cytochrome b-c1 complex subunit Rieske [K00411; EC 7.1.1.8]
- 120655876: cytochrome b-c1 complex subunit Rieske [K00411; EC 7.1.1.8]
- 120681648: cytochrome b-c1 complex subunit Rieske [K00411; EC 7.1.1.8]
- 120703072: cytochrome b-c1 complex subunit Rieske [K00411; EC 7.1.1.8]
- 120660073: triacylglycerol lipase 1 isoform X1 [K01052; EC 3.1.1.13]
- 120671224: triacylglycerol lipase 2-like isoform X1 [K01052; EC 3.1.1.13]
- 120677303: triacylglycerol lipase 2-like [K01052; EC 3.1.1.13]
- 120703988: triacylglycerol lipase 2-like isoform X1 [K01052; EC 3.1.1.13]
- 120712953: triacylglycerol lipase 2-like [K01052; EC 3.1.1.13]
- 120650759: arginase 1 [K01476; EC 3.5.3.1]
- 120682048: arginase 1 [K01476; EC 3.5.3.1]
- 120658223: ornithine decarboxylase-like [K01581; EC 4.1.1.17]
- 120696143: ornithine decarboxylase-like [K01581; EC 4.1.1.17]
- 120664042: mitogen-activated protein kinase kinase 1-like [K04368; EC 2.7.12.2]
- 120673684: mitogen-activated protein kinase kinase 1-like [K04368; EC 2.7.12.2]
- 120697241: mitogen-activated protein kinase kinase 1 [K04368; EC 2.7.12.2]
- 120707877: mitogen-activated protein kinase kinase 1-like [K04368; EC 2.7.12.2]
- 120697072: rac-like GTP-binding protein 1 [K04392]
- 120699755: rac-like GTP-binding protein 7 [K04392]
- 120703044: rac-like GTP-binding protein 4 isoform X1 [K04392]
- 120640009: protein-tyrosine-phosphatase IBR5-like [K04459; EC 3.1.3.16, 3.1.3.48]
- 120657060: protein-tyrosine-phosphatase IBR5-like [K04459; EC 3.1.3.16, 3.1.3.48]
- 120671439: protein-tyrosine-phosphatase IBR5-like isoform X1 [K04459; EC 3.1.3.16, 3.1.3.48]
- 120690679: protein-tyrosine-phosphatase IBR5-like isoform X1 [K04459; EC 3.1.3.16, 3.1.3.48]
- 120703293: protein-tyrosine-phosphatase IBR5-like [K04459; EC 3.1.3.16, 3.1.3.48]
- 120661682: sphingosine kinase 1-like [K04718; EC 2.7.1.91]
- 120671823: sphingosine kinase 2-like [K04718; EC 2.7.1.91]
- 120691541: sphingosine kinase 1-like isoform X1 [K04718; EC 2.7.1.91]
- 120649880: calcium-transporting ATPase 3, endoplasmic reticulum-type-like [K05853; EC 7.2.2.10]
- 120692669: calcium-transporting ATPase 3, endoplasmic reticulum-type-like [K05853; EC 7.2.2.10]
- 120650937: ras-related protein RABF1-like [K07887]
- 120691454: ras-related protein RABF1-like [K07887]
- 120664970: calreticulin isoform X1 [K08057]
- 120698164: calreticulin-like isoform X1 [K08057]
- 120651075: phospholipid-transporting ATPase 3-like isoform X1 [K14802; EC 7.6.2.1]
- 120652450: phospholipid-transporting ATPase 1-like [K14802; EC 7.6.2.1]
- 120652511: phospholipid-transporting ATPase 1-like isoform X1 [K14802; EC 7.6.2.1]
- 120673510: phospholipid-transporting ATPase 1-like isoform X1 [K14802; EC 7.6.2.1]
- 120687861: phospholipid-transporting ATPase 1-like isoform X1 [K14802; EC 7.6.2.1]
- 120689568: phospholipid-transporting ATPase 3-like isoform X1 [K14802; EC 7.6.2.1]
- 120692065: phospholipid-transporting ATPase 1-like isoform X1 [K14802; EC 7.6.2.1]
- 120706551: phospholipid-transporting ATPase 1-like [K14802; EC 7.6.2.1]
- 120667206: uncharacterized protein LOC120667206 isoform X1 [K17398; EC 2.1.1.37]
- 120697438: actin cytoskeleton-regulatory complex protein PAN1-like isoform X1 [K17398; EC 2.1.1.37]
- 120654510: uncharacterized protein LOC120654510 isoform X1 [K20178]
- 120676026: protein VACUOLELESS1-like [K20180]
- 120678819: vacuolar sorting protein 18-like isoform X1 [K20181]
- 120711576: vacuolar sorting protein 18-like [K20181]
- 120649971: Vam6/Vps39-like protein vacuolar protein sorting-associated protein 39 [K20183]
- 120672349: uncharacterized protein LOC120672349 isoform X1 [K23678]
- 120676924: uncharacterized protein LOC120676924 [K23678]
- 120706465: uncharacterized protein LOC120706465 [K23678]
- 120647530: ALA-interacting subunit 1-like [K26935]
- 120649537: putative ALA-interacting subunit 2 [K26935]
- 120671548: ALA-interacting subunit 3-like [K26935]
- 120701280: ALA-interacting subunit 1-like [K26935]
